Glyoxylate cycle in Marinactinospora thermotolerans DSM 45154

Class: Carbohydrate metabolism. Proteins placed by automatic annotation (unreviewed entries).

Sub-pathway: (S)-malate from isocitrate
Step 2 of 2: malate synthase (EC 2.3.3.9). Genes: SAMN02745673_00728 (A0A1T4LLL7)
  glyoxylate + acetyl-CoA + H2O = (S)-malate + CoA + H(+) [RHEA:18181]
